Arginine and proline metabolism in Mycobacterium simulans
Subsystem of 627089.4 (emmamglass/ProbioticsAndWomensHealth), a genome-scale metabolic model of Mycobacterium simulans. It holds 36 reactions and 63 genes.
The model file names no subsystems; reactions are grouped by the subsystem or pathway that their identifiers have in BiGG, VMH, KEGG or MetaCyc, so a group may be only a fragment of its pathway.
The model names genes by KEGG entries, such as dmr:Deima_3079. These are probably homologs, not this organism's own genes.

- (2S,4R)-2-amino-4-hydroxypentanedioate + 2-Oxoglutarate ⇌ (2R)-2-hydroxy-4-oxopentanedioate + L-Glutamate in the cytosol. L-erythro-4-Hydroxyglutamate:2-oxoglutarate aminotransferase (EC 2.6.1.1, 2.6.1.23), encoded by dmr:Deima_3079.
- 2-Oxoglutarate + Ornithine ⇌ L-Glutamate + L-Glutamate5-semialdehyde in the cytosol. L-Ornithine:2-oxo-acid aminotransferase (EC 2.6.1.13), encoded by mfj:MFLOJ_54210 or gpo:GPOL_c15240.
- Acetyl-CoA + L-Glutamate → N-Acetyl-L-glutamate + CoA + H+ in the cytosol. Amino-Acid N-Acetyltransferase (EC 2.3.1.1), encoded by phw:G7075_01715 or mmal:CKJ54_16225 or mmic:RN08_0479 or bvv:BHK69_01650 or kal:KALB_932 or mkn:MKAN_28190.
- N-Acetylornithine + L-Glutamate ⇌ Ornithine + N-Acetyl-L-glutamate in the cytosol. 2-N-acetyl-L-ornithine:L-glutamate N-acetyltransferase (EC 2.3.1.35), encoded by mkn:MKAN_28190.
- Ornithine → L-Proline + NH3 in the cytosol. L-Ornithine Ammonia-Lyase (Cyclizing; L-Proline-Forming) (EC 4.3.1.12), encoded by car:cauri_1343.
- NADP + L-Proline ⇌ NADPH + 2 H+ + 1-Pyrroline-5-carboxylate in the cytosol. 1-pyrroline-5-carboxylate reductase (EC 1.5.1.2), encoded by mcz:BN45_10552.
- NAD + L-Proline ⇌ NADH + 2 H+ + 1-Pyrroline-5-carboxylate in the cytosol. 1-pyrroline-5-carboxylate reductase (EC 1.5.1.2), encoded by mcz:BN45_10552.
- L-Proline → D-Proline in the cytosol. Proline Racemase (EC 5.1.1.4), encoded by hdi:HDIA_0807.
- (R)-Lipoic acid + 5-Aminopentanoate ⇌ D-Proline + Dihydrolipoate in the cytosol. 5-Aminopentanoate:lipoate oxidoreductase (cyclizing) (EC 1.21.4.1), encoded by mfj:MFLOJ_25310 or mkn:MKAN_08225 or mdu:MDUV_00200 or mmi:MMAR_5250 or mpa:MAP_2013c or myo:OEM_09330 or myo:OEM_49800 or mmal:CKJ54_07795.
- O2 + D-Proline → 1-Pyrroline-2-carboxylate + H2O2 in the cytosol. D-Proline:oxygen oxidoreductase (deaminating) (EC 1.4.3.3), encoded by mti:MRGA423_11870.
- Carbamoylphosphate + Ornithine → Citrulline + Phosphate + H+ in the cytosol. Carbamoyl-phosphate:L-ornithine carbamoyltransferase (EC 2.1.3.3), encoded by stq:Spith_0607 or mtu:Rv1656.
- Ornithine + H+ → CO2 + Putrescine in the cytosol. Ornithine Decarboxylase (EC 4.1.1.17), encoded by gln:F1C58_07895 or mfj:MFLOJ_36390.
- Pyruvate + Putrescine ⇌ L-Alanine + 4-Aminobutanal in the cytosol. putrescine:pyruvate aminotransferase (EC 2.6.1.-, 2.6.1.113, 2.6.1.29), encoded by rca:Rcas_1032.
- H2O + NADP + 4-Aminobutanal ⇌ GABA + NADPH + 2 H+ in the cytosol. 4-Aminobutyraldehyde:NAD+ oxidoreductase (EC 1.2.1.3), encoded by mmi:MMAR_4322 or mkn:MKAN_16665 or mit:OCO_12500 or mkn:MKAN_20970 or pspw:BJG93_18705 or mkn:MKAN_09825 or mhad:B586_01640 or mkn:MKAN_11260 or mrh:MycrhN_2723 or mkn:MKAN_05790.
- H2O + NAD + 4-Aminobutanal ⇌ NADH + 2 H+ + GABA in the cytosol. 1-pyrroline dehydrogenase (EC 1.2.1.-, 1.2.1.19, 1.2.1.3), encoded by mmi:MMAR_4322 or mkn:MKAN_16665 or mit:OCO_12500 or mkn:MKAN_20970 or pspw:BJG93_18705 or mkn:MKAN_09825 or mhad:B586_01640 or mkn:MKAN_11260 or mrh:MycrhN_2723 or mkn:MKAN_05790.
- ATP + N-Acetyl-L-glutamate ⇌ ADP + n-acetylglutamyl-phosphate in the cytosol. ACETYLGLUTKIN-RXN (EC 2.7.2.8), encoded by mkn:MKAN_28195.
- n-acetylglutamyl-phosphate + NADPH + H+ ⇌ 2-Acetamido-5-oxopentanoate + NADP + Phosphate in the cytosol. N-Acetyl-G-Glutamyl-Phosphate Reductase, Irreversible, Mitochondrial (EC 1.2.1.38), encoded by mshg:MSG_02325.
- 2-Oxoglutarate + N-Acetylornithine ⇌ L-Glutamate + 2-Acetamido-5-oxopentanoate in the cytosol. 2-N-acetyl-L-ornithine:2-oxoglutarate 5-aminotransferase (EC 2.6.1.11), encoded by mhad:B586_12495.
- H2O + NAD + L-Glutamate5-semialdehyde ⇌ NADH + L-Glutamate + 2 H+ in the cytosol. L-Glutamate 5-semialdehyde:NAD+ oxidoreductase (EC 1.2.1.88, 1.5.1.12), encoded by mhad:B586_07530 or stan:STA3757_27680.
- ATP + L-Glutamate ⇌ L-Glutamyl 5-phosphate + ADP in the cytosol. ATP-L-glutamate 5-phosphotransferase (EC 2.7.2.11), encoded by mmae:MMARE11_36710.
- NADPH + H+ + L-Glutamyl 5-phosphate → NADP + Phosphate + L-Glutamate5-semialdehyde in the cytosol. Glutamate-5-Semialdehyde Dehydrogenase, Glyoxysome (EC 1.2.1.41), encoded by mcz:BN45_50804.
- Creatinine + H2O ⇌ Creatine in the cytosol. Creatinine amidohydrolase (EC 3.5.2.10), encoded by mtv:RVBD_0695.
- L-Arginine + H+ ⇌ Agmatine + CO2 in the cytosol. ARGDC (EC 4.1.1.19), encoded by mhad:B586_09710 or mkn:MKAN_26525 or sde:Sde_1598.
- 4-Hydroxy-L-glutamate + NADH + 2 H+ ⇌ L-4-Hydroxyglutamatesemialdehyde + H2O + NAD in the cytosol. L-erythro-4-Hydroxyglutamate:NAD+ oxidoreductase (EC 1.5.1.12, 1.5.99.8), encoded by mhad:B586_07530 or stan:STA3757_27680.
- trans-4-Hydroxy-L-proline + NAD ⇌ 3-Hydroxy-L-1-pyrroline-5-carboxylate + NADH + 2 H+ in the cytosol. HPROa (EC 1.5.1.2), encoded by mcz:BN45_10552.
- NADP + trans-4-Hydroxy-L-proline ⇌ NADPH + 2 H+ + 3-Hydroxy-L-1-pyrroline-5-carboxylate in the cytosol. L-hydroxyproline dehydrogenase (NADP) (EC 1.5.1.2), encoded by mcz:BN45_10552.
- Allophanate + H2O + 3 H+ → 2 CO2 + 2 NH3 in the cytosol. Urea-1-carboxylate amidohydrolase (EC 3.5.1.54), encoded by ndp:E2C04_14660 or acb:A1S_1269.
- H2O + L-Arginine → NH3 + Citrulline in the cytosol. ARGININE-DEIMINASE-RXN (EC 3.5.3.6), encoded by mcx:BN42_20824.
- N-Acetylputrescine + H2O + O2 → NH3 + H2O2 + N4-Acetylaminobutanal in the cytosol. N-Acetylputrescine:oxygen (EC 1.4.3.4), encoded by noz:DMB37_36910 or mmc:Mmcs_1556 or mmae:MMARE11_32620 or mcx:BN42_41214.
- N4-Acetylaminobutanal + H2O + NAD ⇌ 4-Acetamidobutanoate + NADH + 2 H+ in the cytosol. N4-Acetylaminobutanal:NAD+ oxidoreductase (EC 1.2.1.3), encoded by mmi:MMAR_4322 or mkn:MKAN_16665 or mit:OCO_12500 or mkn:MKAN_20970 or pspw:BJG93_18705 or mkn:MKAN_09825 or mhad:B586_01640 or mkn:MKAN_11260 or mrh:MycrhN_2723 or mkn:MKAN_05790.
- H2O + H+ + Creatinine ⇌ N-Methylhydantoin + NH3 in the cytosol. Creatinine iminohydrolase (EC 3.5.4.1, 3.5.4.21), encoded by mhu:Mhun_2973.
- 4-Guanidinobutanamide + H2O → 4-Guanidinobutanoate + NH3 in the cytosol. 4-Guanidinobutanamide amidohydrolase (EC 3.5.1.4), encoded by mcx:BN42_40883 or mtu:Rv2363 or lagg:B0E33_10030 or mnv:MNVI_08360 or mshg:MSG_04336 or mkn:MKAN_06715.
- NH3 + 2,5-Dioxopentanoate → 1-Pyrroline-4-hydroxy-2-carboxylate + H2O + H+ in the cytosol. 1-Pyrroline-4-hydroxy-2-carboxylate aminohydrolase (decyclizing) (EC 3.5.4.22), encoded by kbs:EPA93_43780.
- Spermine + H2O + O2 → Spermidine + H2O2 + 3-Aminopropanal in the cytosol. AtPAO1 (EC 1.5.3.16, 1.5.3.17), encoded by mmi:MMAR_1387.
- H2O + O2 + Spermidine → H2O2 + Putrescine + 3-Aminopropanal in the cytosol. Polyamine:Oxygen Oxidoreductase (3-Aminopropanal Or 3-Acetamidopropanal-Forming) (EC 1.5.3.17), encoded by mmi:MMAR_1387.
- cis-4-Hydroxy-D-proline + O2 → H2O2 + H+ + 1-Pyrroline-4-hydroxy-2-carboxylate in the cytosol. cis-4-Hydroxy-D-proline:oxygen oxidoreductase (deaminating) (EC 1.4.3.3), encoded by mti:MRGA423_11870.